Organism: Triticum turgidum

Inferred computationally, by protein orthology, from the curated rice pathway; names of forms and residue numbers follow that pathway's proteins.

Steps:

(1) Transcription of OsETR2
Outputs: Homologues of OsETR2
Location: nucleoplasm
Where:
  Homologues of OsETR2 = any of TRITD2Av1G000170, TRITD2Bv1G001000

Genes (2): TRITD2Av1G000170, TRITD2Bv1G001000

Pathway: Ethylene mediated signaling
Plant Reactome R-TTU-5225756; GO: ethylene-activated signaling pathway (GO:0009873)

Parent pathway: Ethylene biosynthesis and signaling